Organism: Arabidopsis thaliana
Source: MapMan bin assignment (PLAZA 5.0)

Component GatA (1):
AT3G25660

Component GatB (1):
GATB

Component GatC (1):
AT4G32915

MapMan bin: Protein biosynthesis > aminoacyl-tRNA synthetase activities > glutamyl-tRNA-dependent amidotransferase complex
Identifier: 17.2.8
Parent bin: Protein biosynthesis > aminoacyl-tRNA synthetase activities
Child terms with annotated genes: Protein biosynthesis > aminoacyl-tRNA synthetase activities > glutamyl-tRNA-dependent amidotransferase complex > component GatA (1); Protein biosynthesis > aminoacyl-tRNA synthetase activities > glutamyl-tRNA-dependent amidotransferase complex > component GatB (1); Protein biosynthesis > aminoacyl-tRNA synthetase activities > glutamyl-tRNA-dependent amidotransferase complex > component GatC (1)
